IMP biosynthesis via de novo pathway in Legionella wadsworthii

Class: Purine metabolism. Proteins placed by automatic annotation (unreviewed entries).

Sub-pathway: IMP from 5-formamido-1-(5-phospho-D-ribosyl)imidazole-4-carboxamide
Step 1 of 1: IMP cyclohydrolase (EC 3.5.4.10); phosphoribosylaminoimidazolecarboxamide formyltransferase (EC 2.1.2.3). Genes: purH (NCTC11532_02441, A0A378M1L9)
  IMP + H2O = 5-formamido-1-(5-phospho-D-ribosyl)imidazole-4-carboxamide [RHEA:18445]
  (6R)-10-formyltetrahydrofolate + 5-amino-1-(5-phospho-beta-D-ribosyl)imidazole-4-carboxamide = 5-formamido-1-(5-phospho-D-ribosyl)imidazole-4-carboxamide + (6S)-5,6,7,8-tetrahydrofolate [RHEA:22192]

Sub-pathway: N(1)-(5-phospho-D-ribosyl)glycinamide from 5-phospho-alpha-D-ribose 1-diphosphate
Step 1 of 2: amidophosphoribosyltransferase (EC 2.4.2.14). Genes: purF (NCTC11532_02955, A0A378LVC4)
  5-phospho-beta-D-ribosylamine + L-glutamate + diphosphate = 5-phospho-alpha-D-ribose 1-diphosphate + L-glutamine + H2O [RHEA:14905]
Step 2 of 2: phosphoribosylamine--glycine ligase (EC 6.3.4.13). Genes: purD (NCTC11532_02956, A0A378LVF0)
  5-phospho-beta-D-ribosylamine + glycine + ATP = N(1)-(5-phospho-beta-D-ribosyl)glycinamide + ADP + phosphate + H(+) [RHEA:17453]

Sub-pathway: N(2)-formyl-N(1)-(5-phospho-D-ribosyl)glycinamide from N(1)-(5-phospho-D-ribosyl)glycinamide (10-formyl THF route)
Step 1 of 1: phosphoribosylglycinamide formyltransferase 1 (EC 2.1.2.2). Genes: purN (NCTC11532_02957, A0A378LUU3)
  N(1)-(5-phospho-beta-D-ribosyl)glycinamide + (6R)-10-formyltetrahydrofolate = N(2)-formyl-N(1)-(5-phospho-beta-D-ribosyl)glycinamide + (6S)-5,6,7,8-tetrahydrofolate + H(+) [RHEA:15053]

Sub-pathway: 5-amino-1-(5-phospho-D-ribosyl)imidazole from N(2)-formyl-N(1)-(5-phospho-D-ribosyl)glycinamide
Step 1 of 2: phosphoribosylformylglycinamidine synthase (EC 6.3.5.3). Genes: purL (NCTC11532_02951, A0A378LXY8)
  N(2)-formyl-N(1)-(5-phospho-beta-D-ribosyl)glycinamide + L-glutamine + ATP + H2O = 2-formamido-N(1)-(5-O-phospho-beta-D-ribosyl)acetamidine + L-glutamate + ADP + phosphate + H(+) [RHEA:17129]
Step 2 of 2: phosphoribosylformylglycinamidine cyclo-ligase (EC 6.3.3.1). Genes: purM (NCTC11532_02952, A0A378LWK9)
  2-formamido-N(1)-(5-O-phospho-beta-D-ribosyl)acetamidine + ATP = 5-amino-1-(5-phospho-beta-D-ribosyl)imidazole + ADP + phosphate + H(+) [RHEA:23032]

Sub-pathway: 5-amino-1-(5-phospho-D-ribosyl)imidazole-4-carboxylate from 5-amino-1-(5-phospho-D-ribosyl)imidazole (N5-CAIR route)
Step 2 of 2: 5-(carboxyamino)imidazole ribonucleotide mutase (EC 5.4.99.18). Genes: purE (NCTC11532_02958, A0A378LUV1)
  5-carboxyamino-1-(5-phospho-D-ribosyl)imidazole + H(+) = 5-amino-1-(5-phospho-D-ribosyl)imidazole-4-carboxylate [RHEA:13193]

Sub-pathway: 5-amino-1-(5-phospho-D-ribosyl)imidazole-4-carboxamide from 5-amino-1-(5-phospho-D-ribosyl)imidazole-4-carboxylate
Step 1 of 2: phosphoribosylaminoimidazolesuccinocarboxamide synthase (EC 6.3.2.6). Genes: purC (NCTC11532_02954, A0A378LXZ5)
  5-amino-1-(5-phospho-D-ribosyl)imidazole-4-carboxylate + L-aspartate + ATP = (2S)-2-[5-amino-1-(5-phospho-beta-D-ribosyl)imidazole-4-carboxamido]succinate + ADP + phosphate + 2 H(+) [RHEA:22628]
Step 2 of 2: adenylosuccinate lyase (EC 4.3.2.2). Genes: purB (NCTC11532_01959, A0A378M0A2)
  (2S)-2-[5-amino-1-(5-phospho-beta-D-ribosyl)imidazole-4-carboxamido]succinate = 5-amino-1-(5-phospho-beta-D-ribosyl)imidazole-4-carboxamide + fumarate [RHEA:23920]
  N(6)-(1,2-dicarboxyethyl)-AMP = fumarate + AMP [RHEA:16853]
